Cell cycle organisation > DNA replication > maturation > ribonuclease H2 complex
Malus domestica, MapMan bin assignment (PLAZA 5.0)

Identifier: 13.2.4.1
Parent bin: Cell cycle organisation > DNA replication > maturation
Child terms with annotated genes: Cell cycle organisation > DNA replication > maturation > ribonuclease H2 complex > subunit A (2); Cell cycle organisation > DNA replication > maturation > ribonuclease H2 complex > subunit B (2); Cell cycle organisation > DNA replication > maturation > ribonuclease H2 complex > subunit C (2)

Cell cycle organisation > DNA replication > maturation > ribonuclease H2 complex > subunit A (2):
MD02G1261400, MD02G1261600

Cell cycle organisation > DNA replication > maturation > ribonuclease H2 complex > subunit B (2):
MD08G1125300, MD15G1105100

Cell cycle organisation > DNA replication > maturation > ribonuclease H2 complex > subunit C (2):
- MD10G1234600
- MD05G1254400
